MapMan bin: Cell wall organisation > cutin and suberin > cuticular lipid formation > acyl-reduction pathway
Species: Eragrostis curvula
Database: MapMan bin assignment (PLAZA 5.0)
Identifier: 21.9.1.6
Parent bin: Cell wall organisation > cutin and suberin > cuticular lipid formation
Child terms with annotated genes: Cell wall organisation > cutin and suberin > cuticular lipid formation > acyl-reduction pathway > fatty acyl CoA reductase (12); Cell wall organisation > cutin and suberin > cuticular lipid formation > acyl-reduction pathway > wax ester synthase and diacylglycerol acyltransferase (9)

Cell wall organisation > cutin and suberin > cuticular lipid formation > acyl-reduction pathway > fatty acyl CoA reductase (12):
EJB05_08852, EJB05_22538, EJB05_42444, EJB05_44098, EJB05_44138, EJB05_47654, EJB05_47667, EJB05_47668, EJB05_47669, EJB05_49911, EJB05_56031, EJB05_56032

Cell wall organisation > cutin and suberin > cuticular lipid formation > acyl-reduction pathway > wax ester synthase and diacylglycerol acyltransferase (9):
EJB05_06246, EJB05_55560, EJB05_44288, EJB05_16843, EJB05_53998, EJB05_17402, EJB05_57323, EJB05_55558, EJB05_06240
